Putrescine degradation in Tichodroma muraria

Class: Amine and polyamine degradation. Proteins placed by automatic annotation (unreviewed entries).

Sub-pathway: N-acetylputrescine from putrescine
Step 1 of 1: diamine N-acetyltransferase (EC 2.3.1.57). Genes: Sat1 (TICMUR_R05885, A0A850ZNH1)
  an alkane-alpha,omega-diamine + acetyl-CoA = an N-acetylalkane-alpha,omega-diamine + CoA + H(+) [RHEA:11116]
  spermidine + acetyl-CoA = N(1)-acetylspermidine + CoA + H(+) [RHEA:28150]
  spermine + acetyl-CoA = N(1)-acetylspermine + CoA + H(+) [RHEA:33099]
